Butanoate metabolism - Scomber scombrus (Atlantic mackerel)
KEGG pathway ssco00650
Organism: Scomber scombrus (Atlantic mackerel) (Eukaryotes > Animals > Fishes > other Teleostei)
Genes are placed on KEGG's reference pathway by orthology. The organism may not use every step.
Class: Metabolism > Carbohydrate metabolism

GABA (gamma-Aminobutyrate) shunt (module M00027, complete in this genome):
1. L-Glutamate => 4-Aminobutanoate. L-Glutamate <=> 4-Aminobutanoate + CO2 (R00261, EC 4.1.1.15). Catalysed by glutamate decarboxylase: gad3 (133990715), 133991076, 133992554, gad2 (134001975).
2. 4-Aminobutanoate <=> Succinate semialdehyde. 4-Aminobutanoate + 2-Oxoglutarate <=> Succinate semialdehyde + L-Glutamate (R01648, EC 2.6.1.19). Catalysed by 4-aminobutyrate aminotransferase / (S)-3-amino-2-methylpropionate transaminase: abat (133998950).
3. Succinate semialdehyde => Succinate. Succinate semialdehyde + NAD+ + H2O <=> Succinate + NADH + H+ (R00713, EC 1.2.1.24). Catalysed by succinate-semialdehyde dehydrogenase: aldh5a1 (133983088).

Ketone body biosynthesis, acetyl-CoA => acetoacetate/3-hydroxybutyrate/acetone (module M00088, partly present):
1. Acetyl-CoA <=> Acetoacetyl-CoA. 2 Acetyl-CoA <=> CoA + Acetoacetyl-CoA (R00238, EC 2.3.1.9). Catalysed by acetyl-CoA C-acetyltransferase: acat1 (133994447), acat2 (133997513).
2. Acetoacetyl-CoA + Acetyl-CoA => (S)-3-Hydroxy-3-methylglutaryl-CoA. (S)-3-Hydroxy-3-methylglutaryl-CoA + CoA <=> Acetyl-CoA + H2O + Acetoacetyl-CoA (R01978, EC 2.3.3.10). Catalysed by hydroxymethylglutaryl-CoA synthase: hmgcs1 (133995237).
3. (S)-3-Hydroxy-3-methylglutaryl-CoA => Acetoacetate + Acetyl-CoA. (S)-3-Hydroxy-3-methylglutaryl-CoA <=> Acetyl-CoA + Acetoacetate (R01360, EC 4.1.3.4). Catalysed by hydroxymethylglutaryl-CoA lyase: hmgcll1 (133992012), hmgcl (134000717).
4. Acetoacetate <=> (R)-3-Hydroxybutanoate. (R)-3-Hydroxybutanoate + NAD+ <=> Acetoacetate + NADH + H+ (R01361, EC 1.1.1.30). Catalysed by 3-hydroxybutyrate dehydrogenase: bdh1 (134001919).
5. From the product of step 3: Acetoacetate => Acetone. Reaction R01366. No gene is listed for this step.

Further reactions:
  Acetoacetate <=> Acetoacetyl-CoA. Succinyl-CoA + Acetoacetate <=> Succinate + Acetoacetyl-CoA (R00410, EC 2.8.3.5). Catalysed by 3-oxoacid CoA-transferase: oxct1a (133979111).
  Acetoacetate => Acetoacetyl-CoA. ATP + Acetoacetate + CoA <=> AMP + Diphosphate + Acetoacetyl-CoA (R01357, EC 6.2.1.16). Catalysed by acetoacetyl-CoA synthetase: aacs (133979391).
  Butanoyl-CoA => Crotonoyl-CoA. Butanoyl-CoA + FAD <=> FADH2 + Crotonoyl-CoA (R01175, EC 1.3.8.1). Catalysed by butyryl-CoA dehydrogenase: acads (133995326).
  Crotonoyl-CoA <=> (S)-3-Hydroxybutanoyl-CoA. (S)-3-Hydroxybutanoyl-CoA <=> Crotonoyl-CoA + H2O (R03026, EC 4.2.1.17). Catalysed by enoyl-CoA hydratase: echs1 (133991665); enoyl-CoA hydratase / 3-hydroxyacyl-CoA dehydrogenase / 3,2-trans-enoyl-CoA isomerase: ehhadh (133993468); enoyl-CoA hydratase / long-chain 3-hydroxyacyl-CoA dehydrogenase: hadhab (134001066).
  (S)-3-Hydroxybutanoyl-CoA <=> Acetoacetyl-CoA. (S)-3-Hydroxybutanoyl-CoA + NAD+ <=> Acetoacetyl-CoA + NADH + H+ (R01975, EC 1.1.1.35). Catalysed by 3-hydroxyacyl-CoA dehydrogenase: hadh (133990713); enoyl-CoA hydratase / 3-hydroxyacyl-CoA dehydrogenase / 3,2-trans-enoyl-CoA isomerase: ehhadh.
  2-Oxoglutarate => 2-Hydroxyglutarate. 2-Hydroxyglutarate + FAD <=> 2-Oxoglutarate + FADH2 (R03534, EC 1.1.99.2). Catalysed by 2-hydroxyglutarate dehydrogenase: l2hgdh (134000679).

Compounds on the reference map, across all species:
Pyruvate; Acetyl-CoA; L-Glutamate; 2-Oxoglutarate; Succinate; Succinyl-CoA; Fumarate; Methanol; Butanoyl-CoA; Acetoacetate; Acetone; Succinate semialdehyde; Butanoic acid; Acetoacetyl-CoA; 4-Aminobutanoate; (S)-3-Hydroxy-3-methylglutaryl-CoA; (R)-Malate; Diacetyl; (R)-Acetoin; Crotonoyl-CoA; 4-Hydroxybutanoic acid; (R)-3-Hydroxybutanoate; (S)-3-Hydroxybutanoyl-CoA; Maleic acid; Butanal; (S)-Acetoin; Propan-2-ol; Vinylacetyl-CoA; Glutaconyl-1-CoA; Butanoylphosphate; 2-Hydroxyglutarate; (R,R)-Butane-2,3-diol; (S,S)-Butane-2,3-diol; 2-Hydroxyglutaryl-CoA; (R)-3-Hydroxybutanoyl-CoA; (R)-3-((R)-3-Hydroxybutanoyloxy)butanoate; (S)-2-Acetolactate; 1-Butanol; Poly-beta-hydroxybutyrate; 3-Butynoate; 3-Butyn-1-al; 3-Butyn-1-ol; 4-Hydroxybutyryl-CoA; Methyl acetate; meso-2,3-Butanediol; Propane; Butane

Modules complete in this genome:
  GABA (gamma-Aminobutyrate) shunt (M00027)

Related pathways:
  Glycolysis / Gluconeogenesis; Citrate cycle (TCA cycle); Alanine, aspartate and glutamate metabolism; Arginine and proline metabolism; Pyruvate metabolism; Vitamin B6 metabolism
